Protoheme biosynthesis in Pseudomonas deceptionensis

Class: Porphyrin-containing compound metabolism. Proteins placed by automatic annotation (unreviewed entries).

Sub-pathway: protoheme from protoporphyrin-IX
Step 1 of 1: protoporphyrin ferrochelatase (EC 4.98.1.1); coproporphyrin ferrochelatase (EC 4.99.1.9). Genes: hemH (SAMN04489800_4770, A0A0J6GET3)
  heme b + 2 H(+) = protoporphyrin IX + Fe(2+) [RHEA:22584]
  Fe-coproporphyrin III + 2 H(+) = coproporphyrin III + Fe(2+) [RHEA:49572]

Not placed at a step:
Other members. Genes: SAMN04489800_0697 (A0A0J6GCY3)
